# Cellular respiration > oxidative phosphorylation > cytochrome c oxidase complex > accessory assembly components > component COX16

Organism: Cenchrus purpureus
Source: MapMan bin assignment (PLAZA 5.0)

Genes assigned to this bin (2):
- GWHGAORA055605
- GWHGAORA027184

Identifier: 2.4.5.2.4
Parent bin: Cellular respiration > oxidative phosphorylation > cytochrome c oxidase complex > accessory assembly components
